AMP biosynthesis via de novo pathway in Desulfovibrio fairfieldensis

Class: Purine metabolism. Proteins placed by automatic annotation (unreviewed entries).

Sub-pathway: AMP from IMP
Step 1 of 2: adenylosuccinate synthase (EC 6.3.4.4). Genes: purA (AXF13_14775, A0A0X8JM52)
  IMP + L-aspartate + GTP = N(6)-(1,2-dicarboxyethyl)-AMP + GDP + phosphate + 2 H(+) [RHEA:15753]
Step 2 of 2: adenylosuccinate lyase (EC 4.3.2.2). Genes: AXF13_14155 (A0A120KNH4)
  (2S)-2-[5-amino-1-(5-phospho-beta-D-ribosyl)imidazole-4-carboxamido]succinate = 5-amino-1-(5-phospho-beta-D-ribosyl)imidazole-4-carboxamide + fumarate [RHEA:23920]
  N(6)-(1,2-dicarboxyethyl)-AMP = fumarate + AMP [RHEA:16853]
